7,8-dihydroneopterin triphosphate biosynthesis in Ureibacillus xyleni

Class: Cofactor biosynthesis. Proteins placed by automatic annotation (unreviewed entries).

Sub-pathway: 7,8-dihydroneopterin triphosphate from GTP
Step 1 of 1: GTP cyclohydrolase I (EC 3.5.4.16). Genes: folE (SAMN05880501_111110, A0A285TDS9)
  GTP + H2O = 7,8-dihydroneopterin 3'-triphosphate + formate + H(+) [RHEA:17473]
